Glycine and Serine Metabolism in Alkalibacillus haloalkaliphilus C5
Subsystem of EMBL GEMs Alkalibacillus haloalkaliphilus C5, a genome-scale metabolic model of Alkalibacillus haloalkaliphilus C5. It holds 6 reactions and 8 genes.
The model file names no subsystems; reactions are grouped by the subsystem or pathway that their identifiers have in BiGG, VMH, KEGG or MetaCyc, so a group may be only a fragment of its pathway.

1. Glycerate kinase, EC 2.7.1.31
   ATP + (R)-Glycerate => D-Glycerate 2-phosphate + ADP + H+  (cytosol)
   Genes: WP_017185388.1

2. Phosphoserine phosphatase (L-serine), EC 3.1.3.3
   H2O + O-Phospho-L-serine => Phosphate + L-Serine  (cytosol)
   Genes: WP_040402731.1

3. Glycine hydroxymethyltransferase, reversible, EC 2.1.2.1
   L-Serine + 5,6,7,8-Tetrahydrofolate <=> Glycine + H2O + 5,10-Methylenetetrahydrofolate  (cytosol)
   Genes: WP_017186951.1

4. L-serine deaminase, EC 4.3.1.19
   L-Serine => Ammonium + Pyruvate  (cytosol)
   Genes: WP_017186168.1 or (WP_017186329.1 and WP_029425083.1)

5. Sarcosine oxidase, EC 1.5.3.1
   H2O + O2 + Sarcosine => Formaldehyde + Glycine + Hydrogen peroxide  (cytosol)
   Genes: WP_017186336.1 or WP_017186359.1

6. L-threonine dehydrogenase, EC 1.1.1.103
   NAD+ + L-Threonine => L-2-Amino-3-oxobutanoate + H+ + NADH  (cytosol)